One subsystem of ecModel (Yeast-Species-GEMs, ec_Dekkera_bruxellensis_GEM), a genome-scale metabolic model of Brettanomyces bruxellensis: 688 reactions and 240 genes (part 2 of 5).

- alpha-D-ribose 1-phosphate(2-) + hypoxanthine + 2.1872e-06 prot_A0A3F2XZW0 -> inosine + phosphate in the cytoplasm. inosine phosphorylase (reversible) (No1), encoded by A0A3F2XZW0_DEKBR.
- inosine + phosphate + 9.9206e-09 prot_A0A3F2XZW0 -> alpha-D-ribose 1-phosphate(2-) + hypoxanthine in the cytoplasm. inosine phosphorylase (No1), encoded by A0A3F2XZW0_DEKBR.
- hypoxanthine + PRPP -> diphosphate + IMP in the cytoplasm. hypoxanthine phosphoribosyltransferase (Hypoxanthine) (EC 2.4.2.8), encoded by A0A3F2Y6W9_DEKBR.
- guanine + PRPP -> diphosphate + GMP in the cytoplasm. guanine phosphoribosyltransferase (EC 2.4.2.8), encoded by A0A3F2Y6W9_DEKBR.
- D-mannose 6-phosphate + 2.0591e-06 prot_A0A3F2Y282 -> D-mannose 1-phosphate in the cytoplasm. phosphomannomutase (reversible) (No1), encoded by A0A3F2Y282_DEKBR.
- D-mannose 1-phosphate + GTP + H+ -> diphosphate + GDP-alpha-D-mannose in the cytoplasm. mannose-1-phosphate guanylyltransferase (EC 2.7.7.13), encoded by A0A3F2Y7A7_DEKBR.
- D-mannose 1-phosphate + 6.3131e-05 prot_A0A3F2Y282 -> D-mannose 6-phosphate in the cytoplasm. phosphomannomutase (No1), encoded by A0A3F2Y282_DEKBR.
- pmet_r_0886 + 7.7809e-07 prot_A0A3F2XXQ1 -> ADP + D-fructose 1,6-bisphosphate + H+ in the cytoplasm. phosphofructokinase (No2), encoded by A0A3F2XXQ1_DEKBR.
- 8.6806e-08 prot_A0A3F2Y365 + pmet_r_0893_REV -> 3-phosphonato-D-glycerate(3-) in the cytoplasm. phosphoglycerate mutase (reversible) (No2), encoded by A0A3F2Y365_DEKBR.
- 3-phosphoshikimic acid + phosphoenolpyruvate + 2.7778e-06 prot_A0A3F2Y6Q2 -> 5-O-(1-carboxyvinyl)-3-phosphoshikimic acid + phosphate in the cytoplasm. 3-phosphoshikimate 1-carboxyvinyltransferase (No1), encoded by A0A3F2Y6Q2_DEKBR.
- 5-O-(1-carboxyvinyl)-3-phosphoshikimic acid + 0.00031928 prot_A0A3F2Y3K8 -> chorismate + phosphate in the cytoplasm. chorismate synthase (No1), encoded by A0A3F2Y3K8_DEKBR.
- chorismate + L-glutamine -> anthranilate + H+ + L-glutamate + pyruvate in the cytoplasm. anthranilate synthase (EC 4.1.3.27), encoded by A0A3F2Y683_DEKBR and Dekkera_bruxellensis@Seq_3300.
- chorismate + 7.5896e-10 prot_A0A3F2Y2D7 -> prephenate in the cytoplasm. chorismate mutase (No1), encoded by A0A3F2Y2D7_DEKBR.
- H+ + prephenate -> CO2 + H2O + keto-phenylpyruvate in the cytoplasm. prephenate dehydratase (EC 4.2.1.51), encoded by A0A3F2XZR5_DEKBR.
- pmet_r_0216 + 5.2411e-07 prot_A0A3F2XY64 -> L-glutamate + oxaloacetate in the cytoplasm. aspartate transaminase (No2), encoded by A0A3F2XY64_DEKBR.
- H2O + L-histidinol phosphate + 1.298e-07 prot_A0A3F2Y7K4 -> L-histidinol + phosphate in the cytoplasm. histidinol-phosphatase (No1), encoded by A0A3F2Y7K4_DEKBR.
- H2O + L-histidinol + 2 NAD + 7.9365e-06 prot_A0A3F2Y1R4 -> 3 H+ + L-histidine + 2 NADH in the cytoplasm. histidinol dehydrogenase (No1), encoded by A0A3F2Y1R4_DEKBR.
- ATP + H+ + L-2-aminoadipate + NADPH -> AMP + diphosphate + L-allysine + NADP(+) in the cytoplasm. L-aminoadipate-semialdehyde dehydrogenase (NADPH) (EC 1.2.1.31, 1.2.1.95, 2.7.8.7), encoded by A0A3F2XX74_DEKBR and Dekkera_bruxellensis@Seq_4316.
- pmet_r_0659 + 1.0893e-06 prot_A0A3F2Y1S0 -> 2-oxoglutarate + CO2 + NADPH in the cytoplasm. isocitrate dehydrogenase (NADP) (No2), encoded by A0A3F2Y1S0_DEKBR.
- ATP + shikimate + 6.4901e-07 prot_A0A3F2Y6Q2 -> 3-phosphoshikimic acid + ADP + H+ in the cytoplasm. shikimate kinase (No1), encoded by A0A3F2Y6Q2_DEKBR.
- 8.6806e-08 prot_A0A3F2Y365 + pmet_r_0893 -> 2-phospho-D-glyceric acid in the cytoplasm. phosphoglycerate mutase (No2), encoded by A0A3F2Y365_DEKBR.
- H2O + L-glutamine + PRPP + 1.3355e-07 prot_A0A3F2Y857 -> 5-phosphoribosylamine + diphosphate + L-glutamate in the cytoplasm. phosphoribosylpyrophosphate amidotransferase (No1), encoded by A0A3F2Y857_DEKBR.
- 3-methylbutanal + H+ + NADH -> pmet_r_0179 in the cytoplasm. aldehyde dehydrogenase (isoamyl alcohol, NAD) (arm), encoded by A0A3F2XYU1_DEKBR or A0A3F2XYX7_DEKBR or A0A3F2Y544_DEKBR or A0A3F2Y1W9_DEKBR.
- 8.0515e-06 prot_A0A3F2XYU1 + pmet_r_0179 -> isoamylol + NAD in the cytoplasm. aldehyde dehydrogenase (isoamyl alcohol, NAD) (No1), encoded by A0A3F2XYU1_DEKBR.
- 8.0515e-06 prot_A0A3F2XYX7 + pmet_r_0179 -> isoamylol + NAD in the cytoplasm. aldehyde dehydrogenase (isoamyl alcohol, NAD) (No2), encoded by A0A3F2XYX7_DEKBR.
- 8.0515e-06 prot_A0A3F2Y544 + pmet_r_0179 -> isoamylol + NAD in the cytoplasm. aldehyde dehydrogenase (isoamyl alcohol, NAD) (No3), encoded by A0A3F2Y544_DEKBR.
- 8.0515e-06 prot_A0A3F2Y1W9 + pmet_r_0179 -> isoamylol + NAD in the cytoplasm. aldehyde dehydrogenase (isoamyl alcohol, NAD) (No4), encoded by A0A3F2Y1W9_DEKBR.
- 2 acetyl-CoA -> acetoacetyl-CoA + CoA in the cytoplasm. acetyl-CoA C-acetyltransferase (EC 2.3.1.9), encoded by A0A3F2Y8B3_DEKBR.
- acetoacetyl-CoA + acetyl-CoA + H2O -> 3-hydroxy-3-methylglutaryl-CoA + CoA + H+ in the cytoplasm. hydroxymethylglutaryl CoA synthase (EC 2.3.3.10), encoded by Dekkera_bruxellensis@Seq_1358.
- 3-hydroxy-3-methylglutaryl-CoA + 2 H+ + 2 NADPH + 0.00191571 prot_A0A3F2XYL4 -> (R)-mevalonate + CoA + 2 NADP(+) in the cytoplasm. hydroxymethylglutaryl CoA reductase (No1), encoded by A0A3F2XYL4_DEKBR.
- (R)-mevalonate + ATP + 1.8408e-06 prot_A0A3F2Y625 -> (R)-5-phosphomevalonic acid + ADP + H+ in the cytoplasm. mevalonate kinase (atp) (No1), encoded by A0A3F2Y625_DEKBR.
- (R)-5-phosphomevalonic acid + ATP -> (R)-5-diphosphomevalonic acid + ADP in the cytoplasm. phosphomevalonate kinase (EC 2.7.4.2), encoded by A0A3F2XXL7_DEKBR.
- (R)-5-diphosphomevalonic acid + ATP + 4.7081e-05 prot_A0A3F2Y705 -> ADP + CO2 + isopentenyl diphosphate + phosphate in the cytoplasm. mevalonate pyrophoshate decarboxylase (No1), encoded by A0A3F2Y705_DEKBR.
- isopentenyl diphosphate + prenyl diphosphate(3-) -> diphosphate + geranyl diphosphate in the cytoplasm. dimethylallyltranstransferase (EC 2.5.1.1, 2.5.1.10), encoded by A0A3F2Y724_DEKBR.
- geranyl diphosphate + isopentenyl diphosphate -> farnesyl diphosphate + diphosphate in the cytoplasm. geranyltranstransferase (EC 2.5.1.1, 2.5.1.10), encoded by A0A3F2Y724_DEKBR.
- farnesyl diphosphate + isopentenyl diphosphate -> geranylgeranyl diphosphate + diphosphate in the cytoplasm. farnesyltranstransferase (EC 2.5.1.-, 2.5.1.1, 2.5.1.10, 2.5.1.29), encoded by A0A3F2Y0M9_DEKBR.
- 2 farnesyl diphosphate + H+ + NADPH -> 2 diphosphate + NADP(+) + squalene in the cytoplasm. squalene synthase (EC 2.5.1.21), encoded by A0A3F2Y3S5_DEKBR.
- isopentenyl diphosphate -> prenyl diphosphate(3-) in the cytoplasm. isopentenyl-diphosphate D-isomerase (EC 5.3.3.2), encoded by A0A3F2XY94_DEKBR.
- prenyl diphosphate(3-) -> isopentenyl diphosphate in the cytoplasm. isopentenyl-diphosphate D-isomerase (reversible) (EC 5.3.3.2), encoded by A0A3F2XY94_DEKBR.
- (R)-mevalonate + CTP + 1.9317e-06 prot_A0A3F2Y625 -> (R)-5-phosphomevalonic acid + CDP + H+ in the cytoplasm. mevalonate kinase (ctp) (No1), encoded by A0A3F2Y625_DEKBR.
- ATP + CDP + 1.3323e-07 prot_A0A3F2Y6K5 -> ADP + CTP in the cytoplasm. nucleoside diphosphate kinase (No1), encoded by A0A3F2Y6K5_DEKBR.
- (R)-mevalonate + GTP + 1.9317e-06 prot_A0A3F2Y625 -> (R)-5-phosphomevalonic acid + GDP + H+ in the cytoplasm. mevalonate kinase (gtp) (No1), encoded by A0A3F2Y625_DEKBR.
- (R)-mevalonate + UTP + 1.9317e-06 prot_A0A3F2Y625 -> (R)-5-phosphomevalonic acid + H+ + UDP in the cytoplasm. mevalonate kinase (UTP) (No1), encoded by A0A3F2Y625_DEKBR.
- acetoacetyl-CoA + CoA -> 2 acetyl-CoA in the cytoplasm. acetyl-CoA C-acetyltransferase (reversible) (EC 2.3.1.9), encoded by A0A3F2Y8B3_DEKBR.
- acetyl-CoA + ATP + bicarbonate -> ADP + H+ + malonyl-CoA + phosphate in the cytoplasm. acetyl-CoA carboxylase, reaction (EC 6.3.4.14), encoded by A0A3F2Y9Z9_DEKBR and A0A3F2Y206_DEKBR.
- acetyl-CoA + glyoxylate + H2O + 1.7253e-06 prot_A0A3F2Y4H1 -> (S)-malate + CoA + H+ in the cytoplasm. malate synthase (No1), encoded by A0A3F2Y4H1_DEKBR.
- pmet_r_0112 + 2.9551e-08 prot_A0A3F2Y4B7 -> acetyl-CoA + AMP + diphosphate in the cytoplasm. acetyl-CoA synthetase (No2), encoded by A0A3F2Y4B7_DEKBR.
- D-erythrose 4-phosphate + H2O + phosphoenolpyruvate -> 7-phospho-2-dehydro-3-deoxy-D-arabino-heptonic acid + phosphate in the mitochondrion. 2-deoxy-D-arabino-heptulosonate 7-phosphate synthetase (EC 2.5.1.54), encoded by Dekkera_bruxellensis@Seq_293 or Dekkera_bruxellensis@Seq_556.
- 4-(phosphonooxy)-L-threonine + H2O -> 4-hydroxy-L-threonine + phosphate in the cytoplasm. 4-hydroxy-L-threonine synthase (EC 4.2.3.1), encoded by Dekkera_bruxellensis@Seq_5182.
- 3-oxooctadecanoyl-CoA + CoA -> acetyl-CoA + palmitoyl-CoA in the peroxisome. acetyl-CoA C-acyltransferase (palmitoyl-CoA) (EC 2.3.1.16), encoded by A0A3F2Y7V7_DEKBR.
- acetyl-CoA + H2O + oxaloacetate -> citrate + CoA + H+ in the peroxisome. citrate synthase, peroxisomal (EC 2.3.3.16), encoded by A0A3F2Y8C1_DEKBR.
- acetyl-CoA [peroxisome] + glyoxylate [peroxisome] + H2O [peroxisome] + 1.7253e-06 prot_A0A3F2Y4H1 [cytoplasm] -> (S)-malate [peroxisome] + CoA [peroxisome] + H+ [peroxisome]. malate synthase (No1), encoded by A0A3F2Y4H1_DEKBR.
- (S)-malate + NAD -> H+ + NADH + oxaloacetate in the peroxisome. malate dehydrogenase, peroxisomal (EC 1.1.1.37), encoded by A0A3F2XXK8_DEKBR.
- H+ + NADH + oxaloacetate -> (S)-malate + NAD in the peroxisome. malate dehydrogenase, peroxisomal (reversible) (EC 1.1.1.37), encoded by A0A3F2XXK8_DEKBR.
- L-glutamate [peroxisome] + oxaloacetate [peroxisome] + 4.1459e-07 prot_A0A3F2Y338 [cytoplasm] -> 2-oxoglutarate [peroxisome] + L-aspartate [peroxisome]. aspartate transaminase (reversible) (No1), encoded by A0A3F2Y338_DEKBR.
- 2-oxoglutarate [peroxisome] + L-aspartate [peroxisome] + 5.2411e-07 prot_A0A3F2Y338 [cytoplasm] -> L-glutamate [peroxisome] + oxaloacetate [peroxisome]. aspartate transaminase (No1), encoded by A0A3F2Y338_DEKBR.
- 3-(4-hydroxyphenyl)pyruvate [peroxisome] + L-glutamate [peroxisome] + 4.1459e-07 prot_A0A3F2Y338 [cytoplasm] -> 2-oxoglutarate [peroxisome] + L-tyrosine [peroxisome]. tyrosine transaminase (No1), encoded by A0A3F2Y338_DEKBR.
- 2-oxoglutarate [peroxisome] + erythro-4-hydroxy-L-glutamic acid [peroxisome] + 8.6266e-07 prot_A0A3F2Y338 [cytoplasm] -> 4-hydroxy-2-oxoglutarate [peroxisome] + L-glutamate [peroxisome]. L-erythro-4-hydroxyglutamate:2-oxoglutarate aminotransferase (No1), encoded by A0A3F2Y338_DEKBR.
- oxygen + palmitoyl-CoA -> hexadec-2-enoyl-CoA + hydrogen peroxide in the peroxisome. acyl-CoA oxidase (hexadecanoyl-CoA) (EC 1.3.3.6), encoded by A0A3F2XZM1_DEKBR.
- H2O + palmitoyl-CoA -> CoA + H+ + palmitate in the peroxisome. peroxisomal acyl-CoA thioesterase (EC 3.1.2.2), encoded by A0A3F2Y3J1_DEKBR.
- 3-oxohexacosanoyl-CoA + CoA -> acetyl-CoA + tetracosanoyl-CoA in the peroxisome. acetyl-CoA C-acyltransferase (tetracosanoyl-CoA) (EC 2.3.1.16), encoded by A0A3F2Y7V7_DEKBR.
- oxygen + tetracosanoyl-CoA -> hydrogen peroxide + trans-tetracos-2-enoyl-CoA in the peroxisome. acyl-CoA oxidase (tetracosanoyl-CoA) (EC 1.3.3.6), encoded by A0A3F2XZM1_DEKBR.
- 3-oxopalmitoyl-CoA + CoA -> acetyl-CoA + myristoyl-CoA in the peroxisome. acetyl-CoA C-acyltransferase (myristoyl-CoA) (EC 2.3.1.16), encoded by A0A3F2Y7V7_DEKBR.
- myristoyl-CoA + oxygen -> hydrogen peroxide + trans-tetradec-2-enoyl-CoA in the peroxisome. acyl-CoA oxidase (tetradecanoyl-CoA) (EC 1.3.3.6), encoded by A0A3F2XZM1_DEKBR.
- H2O + myristoyl-CoA -> CoA + H+ + myristate in the peroxisome. peroxisomal acyl-CoA thioesterase (EC 3.1.2.2), encoded by A0A3F2Y3J1_DEKBR.
- 3-oxotetradecanoyl-CoA + CoA -> acetyl-CoA + lauroyl-CoA in the peroxisome. acetyl-CoA C-acyltransferase (lauroyl-CoA) (EC 2.3.1.16), encoded by A0A3F2Y7V7_DEKBR.
- lauroyl-CoA + oxygen -> hydrogen peroxide + trans-dodec-2-enoyl-CoA in the peroxisome. acyl-CoA oxidase (dodecanoyl-CoA) (EC 1.3.3.6), encoded by A0A3F2XZM1_DEKBR.
- H2O + lauroyl-CoA -> CoA + H+ + laurate in the peroxisome. peroxisomal acyl-CoA thioesterase (EC 3.1.2.2), encoded by A0A3F2Y3J1_DEKBR.
- 3-oxodecanoyl-CoA + CoA -> acetyl-CoA + octanoyl-CoA in the peroxisome. acetyl-CoA C-acyltransferase (octanoyl-CoA) (EC 2.3.1.16), encoded by A0A3F2Y7V7_DEKBR.
- H2O + octanoyl-CoA -> CoA + H+ + octanoate in the peroxisome. peroxisomal acyl-CoA thioesterase (EC 3.1.2.2), encoded by A0A3F2Y3J1_DEKBR.
- octanoyl-CoA + oxygen -> hydrogen peroxide + trans-oct-2-enoyl-CoA in the peroxisome. acyl-CoA oxidase (octanoyl-CoA) (EC 1.3.3.6), encoded by A0A3F2XZM1_DEKBR.
- 3-oxolauroyl-CoA + CoA -> acetyl-CoA + decanoyl-CoA in the peroxisome. acetyl-CoA C-acyltransferase (decanoyl-CoA) (EC 2.3.1.16), encoded by A0A3F2Y7V7_DEKBR.
- decanoyl-CoA + oxygen -> hydrogen peroxide + trans-dec-2-enoyl-CoA in the peroxisome. acyl-CoA oxidase (decanoyl-CoA) (EC 1.3.3.6), encoded by A0A3F2XZM1_DEKBR.
- decanoyl-CoA + H2O -> CoA + decanoate + H+ in the peroxisome. peroxisomal acyl-CoA thioesterase (EC 3.1.2.2), encoded by A0A3F2Y3J1_DEKBR.
- hexacosanoyl-CoA + oxygen -> hydrogen peroxide + trans-hexacos-2-enoyl-CoA in the peroxisome. acyl-CoA oxidase (hexacosanoyl-CoA) (EC 1.3.3.6), encoded by A0A3F2XZM1_DEKBR.
- AMP + H+ + H2O -> ammonium + IMP in the cytoplasm. adenosine monophosphate deaminase (EC 3.5.4.6), encoded by A0A3F2Y7K8_DEKBR.
- acetaldehyde + H+ + NADH -> ethanol + NAD in the mitochondrion. mitochondrial alcohol dehydrogenase (EC 1.1.1.1), encoded by A0A3F2XYU1_DEKBR or A0A3F2Y544_DEKBR or A0A3F2Y1W9_DEKBR.
- 2-methylbutanal + H+ + NADH -> 2-methylbutanol + NAD in the mitochondrion. aldehyde dehydrogenase (2-methylbutanol, NAD) (EC 1.1.1.1), encoded by A0A3F2XYU1_DEKBR or A0A3F2Y544_DEKBR or A0A3F2Y1W9_DEKBR.
- H+ + NADH + phenylacetaldehyde -> 2-phenylethanol + NAD in the mitochondrion. aldehyde dehydrogenase (2-phenylethanol, NAD) (EC 1.1.1.1), encoded by A0A3F2XYU1_DEKBR or A0A3F2Y544_DEKBR or A0A3F2Y1W9_DEKBR.
- H+ + NADPH + phenylacetaldehyde -> 2-phenylethanol + NADP(+) in the cytoplasm. aldehyde dehydrogenase (2-phenylethanol, NADP) (EC 1.1.1.2), encoded by A0A3F2Y6Q3_DEKBR or A0A3F2Y2F0_DEKBR.
- 3-aminopropanal + H2O + NAD -> beta-alanine + 2 H+ + NADH in the cytoplasm. aldehyde dehydrogenase (3-aminopropanal, NAD) (EC 1.2.1.3), encoded by A0A3F2Y8B2_DEKBR or Dekkera_bruxellensis@Seq_3524 or A0A3F2Y1N1_DEKBR or A0A3F2Y0B8_DEKBR.
- acetaldehyde + H2O + NAD -> acetate + 2 H+ + NADH in the mitochondrion. aldehyde dehydrogenase (acetylaldehyde, NAD) (EC 1.2.1.5), encoded by Dekkera_bruxellensis@Seq_1901 or A0A3F2Y088_DEKBR or Dekkera_bruxellensis@Seq_5334.
- acetate + ATP + CoA -> pmet_r_0113 in the mitochondrion. acetyl-CoA synthetase (arm), encoded by A0A3F2Y0X7_DEKBR or A0A3F2Y4B7_DEKBR.
- 2.9551e-08 prot_A0A3F2Y0X7 [cytoplasm] + pmet_r_0113 [mitochondrion] -> acetyl-CoA [mitochondrion] + AMP [mitochondrion] + diphosphate [mitochondrion]. acetyl-CoA synthetase (No1), encoded by A0A3F2Y0X7_DEKBR.
- 3-methyl-2-oxobutanoate + acetyl-CoA + H2O -> 2-isopropylmalate + CoA + H+ in the mitochondrion. 2-isopropylmalate synthase (EC 2.3.3.13), encoded by A0A3F2Y4B0_DEKBR or A0A3F2Y743_DEKBR.
- 2 acetyl-CoA -> acetoacetyl-CoA + CoA in the mitochondrion. acetyl-CoA C-acetyltransferase (EC 2.3.1.9), encoded by A0A3F2Y8B3_DEKBR.
- acetoacetyl-CoA + acetyl-CoA + H2O -> 3-hydroxy-3-methylglutaryl-CoA + CoA + H+ in the mitochondrion. hydroxymethylglutaryl CoA synthase (EC 2.3.3.10), encoded by Dekkera_bruxellensis@Seq_1358.
- acetoacetyl-CoA + CoA -> 2 acetyl-CoA in the mitochondrion. acetyl-CoA C-acetyltransferase (reversible) (EC 2.3.1.9), encoded by A0A3F2Y8B3_DEKBR.
- acetyl-CoA + ATP + bicarbonate -> ADP + H+ + malonyl-CoA + phosphate in the mitochondrion. acetyl-Coa carboxylase (EC 6.3.4.14, 6.4.1.2), encoded by A0A3F2Y206_DEKBR.
- acetyl-CoA + H2O + oxaloacetate -> citrate + CoA + H+ in the mitochondrion. citrate synthase (EC 2.3.3.1), encoded by A0A3F2Y8C1_DEKBR.
- citrate -> pmet_r_0302 in the mitochondrion. citrate to cis-aconitate(3-) (arm), encoded by A0A3F2Y5B3_DEKBR or A0A3F2XZP1_DEKBR.
- 5.2411e-05 prot_A0A3F2Y5B3 [cytoplasm] + pmet_r_0302 [mitochondrion] -> cis-aconitate [mitochondrion] + H2O [mitochondrion]. citrate to cis-aconitate(3-) (No1), encoded by A0A3F2Y5B3_DEKBR.
- cis-aconitate + H2O -> pmet_r_0280 in the mitochondrion. cis-aconitate(3-) to isocitrate (arm), encoded by A0A3F2Y5B3_DEKBR or A0A3F2XZP1_DEKBR.
- pmet_r_0280 [mitochondrion] + 5.3419e-05 prot_A0A3F2Y5B3 [cytoplasm] -> isocitrate [mitochondrion]. cis-aconitate(3-) to isocitrate (No1), encoded by A0A3F2Y5B3_DEKBR.
- isocitrate + NAD -> 2-oxoglutarate + CO2 + NADH in the mitochondrion. isocitrate dehydrogenase (NAD+) (EC 1.1.1.41), encoded by A0A3F2Y601_DEKBR and A0A3F2XX50_DEKBR.
- 2-oxoglutarate [mitochondrion] + L-isoleucine [mitochondrion] + 2.584e-07 prot_A0A3F2Y400 [cytoplasm] -> (S)-3-methyl-2-oxopentanoate [mitochondrion] + L-glutamate [mitochondrion]. isoleucine transaminase (No1), encoded by A0A3F2Y400_DEKBR.
- (S)-3-methyl-2-oxopentanoate [mitochondrion] + L-glutamate [mitochondrion] + 2.584e-07 prot_A0A3F2Y400 [cytoplasm] -> 2-oxoglutarate [mitochondrion] + L-isoleucine [mitochondrion]. isoleucine transaminase (reversible) (No1), encoded by A0A3F2Y400_DEKBR.
- 2-oxoglutarate [mitochondrion] + erythro-4-hydroxy-L-glutamic acid [mitochondrion] + 8.6266e-07 prot_A0A3F2XY64 [cytoplasm] -> 4-hydroxy-2-oxoglutarate [mitochondrion] + L-glutamate [mitochondrion]. L-erythro-4-hydroxyglutamate:2-oxoglutarate aminotransferase (No1), encoded by A0A3F2XY64_DEKBR.
- 2-acetamido-5-oxopentanoate + L-glutamate -> 2-oxoglutarate + N(2)-acetyl-L-ornithine in the mitochondrion. acteylornithine transaminase (EC 2.6.1.11), encoded by A0A3F2Y696_DEKBR.
- 2-oxoglutarate [mitochondrion] + L-leucine [mitochondrion] + 3.0933e-07 prot_A0A3F2Y400 [cytoplasm] -> 4-methyl-2-oxopentanoate [mitochondrion] + L-glutamate [mitochondrion]. leucine transaminase (No1), encoded by A0A3F2Y400_DEKBR.
- 4-methyl-2-oxopentanoate [mitochondrion] + L-glutamate [mitochondrion] + 2.584e-07 prot_A0A3F2Y400 [cytoplasm] -> 2-oxoglutarate [mitochondrion] + L-leucine [mitochondrion]. leucine transaminase (reversible) (No1), encoded by A0A3F2Y400_DEKBR.
- 2-oxoglutarate [mitochondrion] + H+ [mitochondrion] + lipoamide [mitochondrion] + 4.2801e-07 prot_A0A3F2XZK2 [cytoplasm] + 4.2801e-07 prot_A0A3F2Y5R0 [cytoplasm] + 4.2801e-07 prot_A0A3F2Y993 [cytoplasm] -> CO2 [mitochondrion] + S(8)-succinyldihydrolipoamide [mitochondrion]. oxoglutarate dehydrogenase (lipoamide) (No1), encoded by A0A3F2XZK2_DEKBR and A0A3F2Y993_DEKBR and A0A3F2Y5R0_DEKBR.
- CoA [mitochondrion] + S(8)-succinyldihydrolipoamide [mitochondrion] + 3.0899e-07 prot_A0A3F2XZK2 [cytoplasm] + 3.0899e-07 prot_A0A3F2Y5R0 [cytoplasm] + 3.0899e-07 prot_A0A3F2Y993 [cytoplasm] -> dihydrolipoamide [mitochondrion] + succinyl-CoA [mitochondrion]. oxoglutarate dehydrogenase (dihydrolipoamide S-succinyltransferase) (No1), encoded by A0A3F2XZK2_DEKBR and A0A3F2Y993_DEKBR and A0A3F2Y5R0_DEKBR.
- dihydrolipoamide [mitochondrion] + NAD [mitochondrion] + 3.0899e-07 prot_A0A3F2XZK2 [cytoplasm] + 3.0899e-07 prot_A0A3F2Y5R0 [cytoplasm] + 3.0899e-07 prot_A0A3F2Y993 [cytoplasm] -> H+ [mitochondrion] + lipoamide [mitochondrion] + NADH [mitochondrion]. glycine-cleavage complex (lipoamide) (No1), encoded by A0A3F2XZK2_DEKBR and A0A3F2Y993_DEKBR and A0A3F2Y5R0_DEKBR.
- H+ [mitochondrion] + L-glycine [mitochondrion] + succinyl-CoA [mitochondrion] + 0.00042215 prot_A0A3F2XZT4 [cytoplasm] -> 5-aminolevulinate [mitochondrion] + CO2 [mitochondrion] + CoA [mitochondrion]. 5-aminolevulinate synthase (No1), encoded by A0A3F2XZT4_DEKBR.
- ADP [mitochondrion] + phosphate [mitochondrion] + succinyl-CoA [mitochondrion] + 1.382e-06 prot_A0A3F2Y5A0 [cytoplasm] + 1.382e-06 prot_A0A3F2Y948 [cytoplasm] -> ATP [mitochondrion] + CoA [mitochondrion] + succinate [mitochondrion]. succinate-CoA ligase (ADP-forming) (No1), encoded by A0A3F2Y948_DEKBR and A0A3F2Y5A0_DEKBR.
- succinate [mitochondrion] + ubiquinone-6 [mitochondrion] + 1.0684e-06 prot_A0A3F2XZ24 [cytoplasm] + 1.0684e-06 prot_A0A3F2XZ79 [cytoplasm] + 1.0684e-06 prot_A0A3F2Y880 [cytoplasm] + 1.0684e-06 prot_A0A3F2Y9L1 [cytoplasm] -> fumarate [mitochondrion] + ubiquinol-6 [mitochondrion]. succinate dehydrogenase (ubiquinone-6) (No1), encoded by A0A3F2Y9L1_DEKBR and A0A3F2XZ79_DEKBR and A0A3F2Y880_DEKBR and A0A3F2XZ24_DEKBR.
- fumarate + H2O -> (S)-malate in the mitochondrion. fumarase (EC 4.2.1.2), encoded by A0A3F2XWP0_DEKBR.
- (S)-malate -> fumarate + H2O in the mitochondrion. fumarase (reversible) (EC 4.2.1.2), encoded by A0A3F2XWP0_DEKBR.
- fumarate [mitochondrion] + ubiquinol-6 [mitochondrion] + 3.4897e-06 prot_A0A3F2XZ24 [cytoplasm] + 3.4897e-06 prot_A0A3F2XZ79 [cytoplasm] + 3.4897e-06 prot_A0A3F2Y880 [cytoplasm] + 3.4897e-06 prot_A0A3F2Y9L1 [cytoplasm] -> succinate [mitochondrion] + ubiquinone-6 [mitochondrion]. succinate dehydrogenase (ubiquinone-6) (reversible) (No1), encoded by A0A3F2Y9L1_DEKBR and A0A3F2XZ79_DEKBR and A0A3F2Y880_DEKBR and A0A3F2XZ24_DEKBR.
- (S)-malate [mitochondrion] + NAD [mitochondrion] + 2.4345e-07 prot_A0A3F2Y972 [cytoplasm] -> H+ [mitochondrion] + NADH [mitochondrion] + oxaloacetate [mitochondrion]. malate dehydrogenase (No1), encoded by A0A3F2Y972_DEKBR.
- L-glutamate [mitochondrion] + oxaloacetate [mitochondrion] + 4.1459e-07 prot_A0A3F2XY64 [cytoplasm] -> 2-oxoglutarate [mitochondrion] + L-aspartate [mitochondrion]. aspartate transaminase (No1), encoded by A0A3F2XY64_DEKBR.
- 2-oxoglutarate [mitochondrion] + L-valine [mitochondrion] + 2.2474e-07 prot_A0A3F2Y400 [cytoplasm] -> 3-methyl-2-oxobutanoate [mitochondrion] + L-glutamate [mitochondrion]. valine transaminase, mitochondiral (No1), encoded by A0A3F2Y400_DEKBR.
- 3-methyl-2-oxobutanoate + 5,10-methylenetetrahydrofolate + H2O -> 2-dehydropantoate + THF in the mitochondrion. 3-methyl-2-oxobutanoate hydroxymethyltransferase (EC 2.1.2.11), encoded by Dekkera_bruxellensis@Seq_4437.
- L-serine [mitochondrion] + THF [mitochondrion] + 4.3403e-07 prot_A0A3F2Y108 [cytoplasm] -> 5,10-methylenetetrahydrofolate [mitochondrion] + H2O [mitochondrion] + L-glycine [mitochondrion]. glycine hydroxymethyltransferase (No1), encoded by A0A3F2Y108_DEKBR.
- 5,10-methylenetetrahydrofolate [mitochondrion] + H2O [mitochondrion] + L-glycine [mitochondrion] + 4.3403e-07 prot_A0A3F2Y108 [cytoplasm] -> L-serine [mitochondrion] + THF [mitochondrion]. glycine hydroxymethyltransferase (reversible) (No1), encoded by A0A3F2Y108_DEKBR.
- 3-methyl-2-oxobutanoate [mitochondrion] + L-glutamate [mitochondrion] + 2.584e-07 prot_A0A3F2Y400 [cytoplasm] -> 2-oxoglutarate [mitochondrion] + L-valine [mitochondrion]. valine transaminase, mitochondiral (reversible) (No1), encoded by A0A3F2Y400_DEKBR.
- ATP + L-glutamate + tRNA(Glu) -> AMP + diphosphate + Glu-tRNA(Glu) in the mitochondrion. glutamyl-tRNA synthetase (EC 6.1.1.17), encoded by A0A3F2Y4Q6_DEKBR.
- acetyl-CoA [mitochondrion] + L-glutamate [mitochondrion] + 0.0012626 prot_A0A3F2Y298 [cytoplasm] -> CoA [mitochondrion] + H+ [mitochondrion] + N-acetyl-L-glutamate [mitochondrion]. N-acteylglutamate synthase (No1), encoded by A0A3F2Y298_DEKBR.
- ATP + N-acetyl-L-glutamate -> ADP + N-acetyl-L-gamma-glutamyl phosphate in the mitochondrion. acetylglutamate kinase (EC 1.2.1.38, 2.7.2.8), encoded by Dekkera_bruxellensis@Seq_1919.
- H+ + N-acetyl-L-gamma-glutamyl phosphate + NADPH -> 2-acetamido-5-oxopentanoate + NADP(+) + phosphate in the mitochondrion. N-acetyl-g-glutamyl-phosphate reductase (EC 1.2.1.38, 2.7.2.8), encoded by Dekkera_bruxellensis@Seq_1919.
- acetaldehyde + H2O + NADP(+) -> acetate + 2 H+ + NADPH in the mitochondrion. aldehyde dehydrogenase (acetylaldehyde, NADP) (EC 1.2.1.5), encoded by Dekkera_bruxellensis@Seq_1901 or A0A3F2Y088_DEKBR or Dekkera_bruxellensis@Seq_5334.
- H2O + indol-3-ylacetaldehyde + NADP(+) -> 2 H+ + indole-3-acetate + NADPH in the mitochondrion. aldehyde dehydrogenase (indole-3-acetaldehyde, NADP) (EC 1.2.1.5), encoded by Dekkera_bruxellensis@Seq_1901 or A0A3F2Y088_DEKBR or Dekkera_bruxellensis@Seq_5334.
- isocitrate + NADP(+) -> pmet_r_2131 in the mitochondrion. isocitrate dehydrogenase (arm), encoded by A0A3F2Y9Z0_DEKBR or A0A3F2Y1S0_DEKBR.
- 1.0893e-06 prot_A0A3F2Y9Z0 [cytoplasm] + pmet_r_2131 [mitochondrion] -> 2-oxoglutarate [mitochondrion] + CO2 [mitochondrion] + NADPH [mitochondrion]. isocitrate dehydrogenase (No1), encoded by A0A3F2Y9Z0_DEKBR.
- 1.0893e-06 prot_A0A3F2Y1S0 [cytoplasm] + pmet_r_2131 [mitochondrion] -> 2-oxoglutarate [mitochondrion] + CO2 [mitochondrion] + NADPH [mitochondrion]. isocitrate dehydrogenase (No2), encoded by A0A3F2Y1S0_DEKBR.
- CoA [mitochondrion] + H+ [mitochondrion] + N-acetyl-L-glutamate [mitochondrion] + 0.00035613 prot_A0A3F2Y298 [cytoplasm] -> acetyl-CoA [mitochondrion] + L-glutamate [mitochondrion]. N-acteylglutamate synthase (reversible) (No1), encoded by A0A3F2Y298_DEKBR.
- H+ [mitochondrion] + NADH [mitochondrion] + oxaloacetate [mitochondrion] + 2.2844e-09 prot_A0A3F2Y972 [cytoplasm] -> (S)-malate [mitochondrion] + NAD [mitochondrion]. malate dehydrogenase (reversible) (No1), encoded by A0A3F2Y972_DEKBR.
- isocitrate -> pmet_r_0280_REV in the mitochondrion. cis-aconitate(3-) to isocitrate (reversible) (arm), encoded by A0A3F2Y5B3_DEKBR or A0A3F2XZP1_DEKBR.
- 0.00025253 prot_A0A3F2Y5B3 [cytoplasm] + pmet_r_0280_REV [mitochondrion] -> cis-aconitate [mitochondrion] + H2O [mitochondrion]. cis-aconitate(3-) to isocitrate (reversible) (No1), encoded by A0A3F2Y5B3_DEKBR.
- cis-aconitate + H2O -> pmet_r_0302_REV in the mitochondrion. citrate to cis-aconitate(3-) (reversible) (arm), encoded by A0A3F2Y5B3_DEKBR or A0A3F2XZP1_DEKBR.
- 5.3419e-05 prot_A0A3F2Y5B3 [cytoplasm] + pmet_r_0302_REV [mitochondrion] -> citrate [mitochondrion]. citrate to cis-aconitate(3-) (reversible) (No1), encoded by A0A3F2Y5B3_DEKBR.
- 5.3419e-05 prot_A0A3F2XZP1 [cytoplasm] + pmet_r_0302_REV [mitochondrion] -> citrate [mitochondrion]. citrate to cis-aconitate(3-) (reversible) (No2), encoded by A0A3F2XZP1_DEKBR.
- 0.00025253 prot_A0A3F2XZP1 [cytoplasm] + pmet_r_0280_REV [mitochondrion] -> cis-aconitate [mitochondrion] + H2O [mitochondrion]. cis-aconitate(3-) to isocitrate (reversible) (No2), encoded by A0A3F2XZP1_DEKBR.
- pmet_r_0280 [mitochondrion] + 5.3419e-05 prot_A0A3F2XZP1 [cytoplasm] -> isocitrate [mitochondrion]. cis-aconitate(3-) to isocitrate (No2), encoded by A0A3F2XZP1_DEKBR.
- 5.2411e-05 prot_A0A3F2XZP1 [cytoplasm] + pmet_r_0302 [mitochondrion] -> cis-aconitate [mitochondrion] + H2O [mitochondrion]. citrate to cis-aconitate(3-) (No2), encoded by A0A3F2XZP1_DEKBR.
- 2.9551e-08 prot_A0A3F2Y4B7 [cytoplasm] + pmet_r_0113 [mitochondrion] -> acetyl-CoA [mitochondrion] + AMP [mitochondrion] + diphosphate [mitochondrion]. acetyl-CoA synthetase (No2), encoded by A0A3F2Y4B7_DEKBR.
- H2O + indol-3-ylacetaldehyde + NAD -> 2 H+ + indole-3-acetate + NADH in the mitochondrion. aldehyde dehydrogenase (indole-3-acetaldehyde, NAD) (EC 1.2.1.5), encoded by Dekkera_bruxellensis@Seq_1901 or A0A3F2Y088_DEKBR or Dekkera_bruxellensis@Seq_5334.
- 3-methylbutanal + H+ + NADH -> isoamylol + NAD in the mitochondrion. aldehyde dehydrogenase (isoamyl alcohol, NAD) (EC 1.1.1.1), encoded by A0A3F2XYU1_DEKBR or A0A3F2Y544_DEKBR or A0A3F2Y1W9_DEKBR.
- H+ + isobutyraldehyde + NADH -> isobutanol + NAD in the mitochondrion. aldehyde dehydrogenase (isobutyl alcohol, NAD) (EC 1.1.1.1), encoded by A0A3F2XYU1_DEKBR or A0A3F2Y544_DEKBR or A0A3F2Y1W9_DEKBR.
- H2O + NAD + phenylacetaldehyde -> 2 H+ + NADH + phenylacetic acid in the cytoplasm. aldehyde dehydrogenase (phenylacetaldehyde, NAD) (EC 1.2.1.3), encoded by A0A3F2Y8B2_DEKBR or A0A3F2Y1N1_DEKBR or A0A3F2Y0B8_DEKBR.
- H+ + indol-3-ylacetaldehyde + NADH -> NAD + tryptophol in the mitochondrion. aldehyde dehydrogenase (tryptophol, NAD) (EC 1.1.1.1), encoded by A0A3F2XYU1_DEKBR or A0A3F2Y544_DEKBR or A0A3F2Y1W9_DEKBR.
- 4-aminobutanal + H2O + NAD -> gamma-aminobutyrate + 2 H+ + NADH in the mitochondrion. Aminobutyraldehyde dehydrogenase (EC 1.2.1.5), encoded by Dekkera_bruxellensis@Seq_1901 or A0A3F2Y088_DEKBR or Dekkera_bruxellensis@Seq_5334.
- episterol + H+ + NADPH + oxygen -> ergosta-5,7,24(28)-trien-3beta-ol + 2 H2O + NADP(+) in the cytoplasm. C-5 sterol desaturase (EC 1.14.19.20), encoded by A0A3F2Y3C5_DEKBR.
- hydrogen sulfide + O-acetyl-L-serine -> acetate + H+ + L-cysteine in the cytoplasm. cysteine synthase (EC 2.5.1.47, 2.5.1.49), encoded by A0A3F2Y4X3_DEKBR.
- L-cysteine + O-acetyl-L-homoserine -> acetate + H+ + L-cystathionine in the cytoplasm. cystathionine gamma-synthase (EC 2.5.1.48), encoded by A0A3F2Y910_DEKBR.
- H2O + L-cystathionine -> ammonium + L-homocysteine + pyruvate in the cytoplasm. cystathionine b-lyase (EC 4.4.1.8), encoded by A0A3F2Y3Z8_DEKBR.
- 5-methyltetrahydropteroyltri-L-glutamic acid + L-homocysteine -> L-methionine + tetrahydropteroyltri-L-glutamic acid in the cytoplasm. 5-methyltetrahydropteroyltriglutamate-homocysteine S-methyltransferase (EC 2.1.1.14), encoded by A0A3F2Y7B9_DEKBR.
- ATP + H2O + L-methionine + 3.7037e-05 prot_A0A3F2Y712 -> diphosphate + phosphate + S-adenosyl-L-methionine in the cytoplasm. methionine adenosyltransferase (No1), encoded by A0A3F2Y712_DEKBR.
- L-homocysteine + S-adenosyl-L-methionine -> H+ + L-methionine + S-adenosyl-L-homocysteine in the cytoplasm. homocysteine S-methyltransferase (EC 2.1.1.10), encoded by A0A3F2XZU4_DEKBR.
- 2 S-adenosyl-L-methionine + uroporphyrinogen III -> H+ + precorrin-2 + 2 S-adenosyl-L-homocysteine in the cytoplasm. uroporphyrinogen methyltransferase (EC 2.1.1.107), encoded by A0A3F2XZR1_DEKBR.
- NAD + precorrin-2 -> H+ + NADH + sirohydrochlorin in the cytoplasm. sirohydrochlorin dehydrogenase (EC 1.3.1.76, 4.99.1.4), encoded by A0A3F2XZ78_DEKBR.
- iron(2+) + sirohydrochlorin -> 3 H+ + siroheme in the cytoplasm. sirohydrochlorin ferrochetalase (EC 1.3.1.76, 4.99.1.4), encoded by A0A3F2XZ78_DEKBR.
- S-adenosyl-L-methionine + zymosterol + 0.021368 prot_A0A3F2Y267 -> fecosterol + H+ + S-adenosyl-L-homocysteine in the cytoplasm. S-adenosyl-methionine delta-24-sterol-c-methyltransferase (No1), encoded by A0A3F2Y267_DEKBR.
- 5-methyltetrahydrofolate + L-homocysteine -> H+ + L-methionine + THF in the cytoplasm. methionine synthase (EC 2.1.1.14), encoded by A0A3F2Y7B9_DEKBR.
- glycogen + H2O -> D-glucose in the cytoplasm. glucan 1,4-alpha-glucosidase (EC 2.4.1.25, 3.2.1.33), encoded by Dekkera_bruxellensis@Seq_2748.
- ATP + D-glucose -> pmet_r_0534 in the cytoplasm. hexokinase (D-glucose:ATP) (arm), encoded by A0A3F2YAF6_DEKBR or A0A3F2XYW0_DEKBR or A0A3F2Y4Q4_DEKBR.
- 1.8618e-07 prot_A0A3F2YAF6 + pmet_r_0534 -> ADP + D-glucose 6-phosphate + H+ in the cytoplasm. hexokinase (D-glucose:ATP) (No1), encoded by A0A3F2YAF6_DEKBR.

Subsystem: Biosynthesis of secondary metabolites